NAD(+) biosynthesis in Lutibaculum baratangense AMV1

Class: Cofactor biosynthesis. Proteins placed by automatic annotation (unreviewed entries).

Sub-pathway: nicotinate D-ribonucleotide from nicotinate
Step 1 of 1: nicotinate phosphoribosyltransferase (EC 6.3.4.21). Genes: N177_1754 (V4RJG0), pncB (N177_1245, V4RS12)
  5-phospho-alpha-D-ribose 1-diphosphate + nicotinate + ATP + H2O = nicotinate beta-D-ribonucleotide + ADP + phosphate + diphosphate [RHEA:36163]

Sub-pathway: deamido-NAD(+) from nicotinate D-ribonucleotide
Step 1 of 1: nicotinate-nucleotide adenylyltransferase (EC 2.7.7.18). Genes: nadD (N177_1845, V4TGW9)
  nicotinate beta-D-ribonucleotide + ATP + H(+) = deamido-NAD(+) + diphosphate [RHEA:22860]

Sub-pathway: NAD(+) from deamido-NAD(+) (L-Gln route)
Step 1 of 1: NAD(+) synthase (glutamine-hydrolyzing) (EC 6.3.5.1). Genes: N177_4043 (V4R9S3), nadE (N177_2464, V4RLB1)
  deamido-NAD(+) + L-glutamine + ATP + H2O = L-glutamate + AMP + diphosphate + NAD(+) + H(+) [RHEA:24384]
